# Pantothenate and CoA biosynthesis - Empidonax traillii (willow flycatcher)
KEGG pathway etl00770
Organism: Empidonax traillii (willow flycatcher) (Eukaryotes > Animals > Birds > Passeriformes)
Derived from the reference map by orthology, which does not show that the pathway is active here.
Class: Metabolism > Metabolism of cofactors and vitamins

Coenzyme A biosynthesis, pantothenate => CoA (module M00120, complete in this genome):
Step 1: Pantothenate => D-4'-Phosphopantothenate. Reaction R03018. No gene is listed for this step.
Step 2: D-4'-Phosphopantothenate => (R)-4'-Phosphopantothenoyl-L-cysteine. ATP + D-4'-Phosphopantothenate + L-Cysteine <=> AMP + Diphosphate + (R)-4'-Phosphopantothenoyl-L-cysteine (R04230, EC 6.3.2.51). Catalysed by phosphopantothenate---cysteine ligase (ATP): PPCS (114070822).
Step 3: (R)-4'-Phosphopantothenoyl-L-cysteine => Pantetheine 4'-phosphate. (R)-4'-Phosphopantothenoyl-L-cysteine <=> Pantetheine 4'-phosphate + CO2 (R03269, EC 4.1.1.36). Catalysed by phosphopantothenoylcysteine decarboxylase: PPCDC (114059670).
Step 4: Pantetheine 4'-phosphate <=> Dephospho-CoA. ATP + Pantetheine 4'-phosphate <=> Diphosphate + Dephospho-CoA (R03035, EC 2.7.7.3). Catalysed by phosphopantetheine adenylyltransferase / dephospho-CoA kinase: COASY (114063615).
Step 5: Dephospho-CoA => CoA. ATP + Dephospho-CoA <=> ADP + CoA (R00130, EC 2.7.1.24). Catalysed by phosphopantetheine adenylyltransferase / dephospho-CoA kinase: COASY.

Pyrimidine degradation, uracil => beta-alanine, thymine => 3-aminoisobutanoate (module M00046, complete in this genome):
Step 1: Uracil <=> 5,6-Dihydrouracil. 5,6-Dihydrouracil + NADP+ <=> Uracil + NADPH + H+ (R00978, EC 1.3.1.2). Catalysed by dihydropyrimidine dehydrogenase (NADP+): DPYD (114055644).
Step 2: 5,6-Dihydrouracil => 3-Ureidopropionate. 5,6-Dihydrouracil + H2O <=> 3-Ureidopropionate (R02269, EC 3.5.2.2). Catalysed by dihydropyrimidinase: DPYS (114057312).
Step 3: 3-Ureidopropionate => beta-Alanine. 3-Ureidopropionate + H2O <=> beta-Alanine + CO2 + Ammonia (R00905, EC 3.5.1.6). Catalysed by beta-ureidopropionase: UPB1 (114061524).
Step 4: New starting compound: Thymine => (R)-5,6-Dihydrothymine. (R)-5,6-Dihydrothymine + NADP+ <=> Thymine + NADPH + H+ (R01415, EC 1.3.1.2). Catalysed by dihydropyrimidine dehydrogenase (NADP+): DPYD.
Step 5: (R)-5,6-Dihydrothymine => (R)-3-Ureidoisobutyrate. (R)-5,6-Dihydrothymine + H2O <=> (R)-3-Ureidoisobutyrate (R03055, EC 3.5.2.2). Catalysed by dihydropyrimidinase: DPYS.
Step 6: (R)-3-Ureidoisobutyrate => (R)-3-Amino-2-methylpropanoate. (R)-3-Ureidoisobutyrate + H2O <=> (R)-3-Amino-2-methylpropanoate + CO2 + Ammonia (R04666, EC 3.5.1.6). Catalysed by beta-ureidopropionase: UPB1.

Further reactions:
  L-Valine <=> 3-Methyl-2-oxobutanoic acid. L-Valine + 2-Oxoglutarate <=> 3-Methyl-2-oxobutanoic acid + L-Glutamate (R01214, EC 2.6.1.42). Catalysed by branched-chain amino acid aminotransferase: BCAT1 (114068827).
  L-Aspartate => beta-Alanine. L-Aspartate <=> beta-Alanine + CO2 (R00489, EC 4.1.1.11). Catalysed by sulfinoalanine decarboxylase / aspartate 1-decarboxylase: GADL1 (114064563).
  3-Aminopropanal => beta-Alanine. 3-Aminopropanal + NAD+ + H2O <=> beta-Alanine + NADH + H+ (R00904, EC 1.2.1.3). Catalysed by aldehyde dehydrogenase (NAD+): ALDH2 (114062647), 114070510.
  Pantetheine 4'-phosphate <=> Dephospho-CoA. Dephospho-CoA + H2O <=> Pantetheine 4'-phosphate + AMP (R03036, EC 3.6.1.9). Catalysed by ectonucleotide pyrophosphatase/phosphodiesterase family member 1/3: ENPP1 (114064426), 114070221.
  CoA + Apo-[acyl-carrier protein] => Acyl-carrier protein + Adenosine 3',5'-bisphosphate. CoA + Apo-[acyl-carrier protein] <=> Adenosine 3',5'-bisphosphate + Acyl-carrier protein (R01625, EC 2.7.8.-). Catalysed by 4'-phosphopantetheinyl transferase: AASDHPPT (114065986).
  Pantetheine => Pantothenate. Pantetheine + H2O <=> Pantothenate + Cysteamine (R02973, EC 3.5.1.92). Catalysed by pantetheine hydrolase: 114064430.

Modules complete in this genome:
  Pyrimidine degradation, uracil => beta-alanine, thymine => 3-aminoisobutanoate (M00046)
  Coenzyme A biosynthesis, pantothenate => CoA (M00120)
